RNA biosynthesis > RNA polymerase II-dependent transcription > transcription co-activation > SAGA complex > HAT histone acetyltransferase module > component GCN5/ADA4
Ceratophyllum demersum, MapMan bin assignment (PLAZA 5.0)

Identifier: 15.3.4.3.1.1
Parent bin: RNA biosynthesis > RNA polymerase II-dependent transcription > transcription co-activation > SAGA complex > HAT histone acetyltransferase module

Genes assigned to this bin (1):
- CDE07G1918
